# Base excision repair - Anaplasma phagocytophilum HZ
KEGG pathway aph03410
Organism: Anaplasma phagocytophilum HZ (Prokaryotes > Bacteria > Alphaproteobacteria > Anaplasma)
Projected from a reference pathway through KEGG orthologs, so not all of it need apply to this organism.
Class: Genetic Information Processing > Replication and repair

[Genes]
nth (APH_0897): endonuclease III [K10773; EC 3.2.2.-, 4.2.99.18]
mutM (APH_0411): formamidopyrimidine-DNA glycosylase [K10563; EC 3.2.2.23, 4.2.99.18]
APH_1371: uracil-DNA glycosylase, family 4 [K21929; EC 3.2.2.27]
APH_0471: exodeoxyribonuclease III, N-terminal truncated [K01142; EC 3.1.11.2]
xth (APH_0505): exodeoxyribonuclease III [K01142; EC 3.1.11.2]
recJ (APH_1165): single-stranded-DNA-specific exonuclease RecJ [K07462; EC 3.1.-.-]
ligA (APH_0138): DNA ligase, NAD-dependent [K01972; EC 6.5.1.2]
